Organism: Elaeis guineensis. Proteins placed by automatic annotation (unreviewed entries).

Sub-pathway: protoheme from protoporphyrin-IX
Step 1 of 1: protoporphyrin ferrochelatase (EC 4.98.1.1). Genes: LOC105038123 (A0A6I9QPZ2), LOC105051677 (A0A6I9RQS5)
  heme b + 2 H(+) = protoporphyrin IX + Fe(2+) [RHEA:22584]

Pathway: protoheme biosynthesis (porphyrin-containing compound metabolism) in Elaeis guineensis.
